Organism: Thioalkalivibrio sulfidiphilus HL-EbGr7. Proteins placed by automatic annotation (unreviewed entries).

Member: glucose-1-phosphate adenylyltransferase (EC 2.7.7.27). Genes: glgC (Tgr7_2073, B8GTQ9)
  alpha-D-glucose 1-phosphate + ATP + H(+) = ADP-alpha-D-glucose + diphosphate [RHEA:12120]
Other members. Genes: glgB (Tgr7_2074, B8GTR0)

Pathway: glycogen biosynthesis (glycan biosynthesis) in Thioalkalivibrio sulfidiphilus HL-EbGr7.
